# Selenocompound metabolism - Brevibacterium sp. CS2
KEGG pathway bri00450
Organism: Brevibacterium sp. CS2 (Prokaryotes > Bacteria > Actinomycetota > Brevibacterium)
Genes are placed on KEGG's reference pathway by orthology. The organism may not use every step.
Class: Metabolism > Metabolism of other amino acids

## Reactions
L-Selenocysteine => L-Alanine + Hydrogen selenide. L-Selenocysteine + Reduced acceptor <=> Hydrogen selenide + L-Alanine + Acceptor (R03599, EC 4.4.1.16). Catalysed by cysteine desulfurase / selenocysteine lyase: sufS (FDF13_11435).
Hydrogen selenide => Selenophosphoric acid. ATP + Hydrogen selenide + H2O <=> AMP + Selenophosphoric acid + Orthophosphate (R03595, EC 2.7.9.3). Catalysed by selenide, water dikinase: selD (FDF13_13130).
L-Seryl-tRNA(Sec) + Selenophosphoric acid => L-Selenocysteinyl-tRNA(Sec). L-Seryl-tRNA(Sec) + Selenophosphoric acid <=> L-Selenocysteinyl-tRNA(Sec) + Orthophosphate (R08219, EC 2.9.1.1). Catalysed by L-seryl-tRNA(Ser) seleniumtransferase: FDF13_13120.
L-Selenocysteine => L-Selenocystathionine. O-Phosphorylhomoserine + L-Selenocysteine <=> L-Selenocystathionine + Orthophosphate (R04944, EC 2.5.1.48). Catalysed by cystathionine gamma-synthase: FDF13_05110, FDF13_06460.
L-Selenocystathionine => Selenohomocysteine. L-Selenocystathionine + H2O <=> Selenohomocysteine + Ammonia + Pyruvate (R04941, EC 4.4.1.13). Catalysed by cysteine-S-conjugate beta-lyase: FDF13_00315, FDF13_12855.
Selenohomocysteine => L-Selenomethionine. Selenohomocysteine + 5-Methyltetrahydropteroyltri-L-glutamate <=> L-Selenomethionine + Tetrahydropteroyltri-L-glutamate (R09365, EC 2.1.1.14). Catalysed by 5-methyltetrahydropteroyltriglutamate--homocysteine methyltransferase: FDF13_05400, FDF13_12795.
L-Selenomethionine => Selenomethionyl-tRNA(Met). ATP + L-Selenomethionine + tRNA(Met) <=> AMP + Diphosphate + Selenomethionyl-tRNA(Met) (R04773, EC 6.1.1.10). Catalysed by methionyl-tRNA synthetase: FDF13_06775.
L-Selenocysteine => L-Selenocystathionine. O-Succinyl-L-homoserine + L-Selenocysteine <=> L-Selenocystathionine + Succinate (R04946, EC 2.5.1.48). Catalysed by cystathionine gamma-synthase: FDF13_05110, FDF13_06460.
Selenite => Hydrogen selenide. Hydrogen selenide + 3 NADP+ + 3 H2O <=> Selenite + 3 NADPH + 5 H+ (R03596, EC 1.8.1.9). Catalysed by thioredoxin reductase (NADPH): trxB (FDF13_03980), trxB (FDF13_08060).
Methylselenic acid => Methaneselenol. 2 NADPH + 2 H+ + Methylselenic acid <=> 2 NADP+ + 2 H2O + Methaneselenol (R09372, EC 1.8.1.9). Catalysed by thioredoxin reductase (NADPH): trxB.

## Compounds on the reference map, across all species
Protein; L-Alanine; Hydrogen selenide; Dimethyl selenide; Selenophosphoric acid; L-Selenomethionine; Selenomethionyl-tRNA(Met); Selenite; Adenylyl selenate; L-Selenocysteine; Se-Methyl-L-selenocysteine; Se-Methylselenomethionine; gamma-Glutamyl-Se-methylselenocysteine; Selenate; Selenohomocysteine; L-Selenocystathionine; Methaneselenol; L-Seryl-tRNA(Sec); L-Selenocysteinyl-tRNA(Sec); O-Phosphoseryl-tRNA(Sec); Selenodiglutathione; Glutathioselenol; Trimethylselenonium; 1-Methylseleno-N-acetyl-D-galactosamine; Methylselenic acid; Methylselenopyruvate; Methylselenocysteine Se-oxide
